UDP-alpha-D-galactose biosynthesis in Candidatus Gallimonas gallistercoris
Subsystem of SRR22360824_bin.21 (ParkinsonLab/Chicken_microbiome), a genome-scale metabolic model of Candidatus Gallimonas gallistercoris. It holds 3 reactions and 4 genes.

reaction | equation | compartment | EC | gene rule | PMID
UDPglucose 4-epimerase | UDP-glucose <-> UDP-galactose | cytosol | 5.1.3.2 | k141_103908_24003_25292 or k141_22746_36226_38505 or k141_40304_31513_32802 | -
UDP-N-acetyl-D-glucosamine 4-epimerase | UDP-N-acetylglucosamine <-> UDP-N-acetyl-D-galactosamine | cytosol | 5.1.3.2 | k141_179328_1578_2978 | -
dTDPglucose 4-epimerase | dTDPglucose <-> dTDP-galactose | cytosol | 5.1.3.2 | k141_179328_1578_2978 | -

Genes: k141_103908_24003_25292, k141_22746_36226_38505, k141_40304_31513_32802, k141_179328_1578_2978